Organism: Lonicera japonica
Source: MapMan bin assignment (PLAZA 5.0)

Genes assigned to this bin (7):
Lj4A39G61, Lj1C42T6, Lj2C453G21, Lj6A666T50, Lj1C42T7, Lj2C1220T3, Lj2C1180G17

MapMan bin: Solute transport > carrier-mediated transport > MFS superfamily > SP family > monosaccharide transporter (ERD6)
Identifier: 24.2.2.1.5
Parent bin: Solute transport > carrier-mediated transport > MFS superfamily > SP family
